A KEGG organism pathway
Organism: Anser cygnoides (swan goose) (Eukaryotes > Animals > Birds > Anseriformes)
Projected from a reference pathway through KEGG orthologs, so not all of it need apply to this organism.

Interactions and regulation (reference wiring, genes placed by orthology)
- Key: -> activation, -| inhibition, => induced expression, =| repressed expression, --- binding, -+- dissociation, ..> indirect effect, -/- lost interaction, ... state change.
- Calcium cation --- GUCA1B group (GUCA1B, GUCA1A, GUCA1C, 106048151 [GUCA1])
- GUCA1B group -| GUCY2D/GUCY2F
- GUCY2D/GUCY2F -> 3',5'-Cyclic GMP
- 136788809 [RCVRN]/136789420 [RCVRN] -| GRK1/GRK7
- 136788809 [RCVRN]/136789420 [RCVRN] --- Calcium cation
- Calcium cation --- CALM2 group (CALM2, CALM1, CALML4, CALM3, 106038708 [CALM])
- CALM2 group -| CNGA1/CNGB1
- 3',5'-Cyclic GMP --- CNGA1/CNGB1
- 136788809 [RCVRN]/136789420 [RCVRN] -+- Calcium cation
- GRK1/GRK7 -| RHO/106046188 [RHO] (phosphorylation)
- RHO/106046188 [RHO] -> GNAT1/GNAT2/GNB1
- GNAT1/GNAT2/GNB1 -> PDE6B/PDE6G
- SAG -| RHO/106046188 [RHO]
- RGS9 -| GNAT1/GNAT2/GNB1
- Magnesium cation --- GUCA1B group
- GUCA1B group -> GUCY2D/GUCY2F
- RHO/106046188 [RHO] --- 11-cis-Retinal
- Retinal --- RHO/106046188 [RHO]
- 3',5'-Cyclic GMP -+- CNGA1/CNGB1

Genes
- GRK1 (106029402): rhodopsin kinase GRK1 isoform X1 [K00909; EC 2.7.11.14]
- GRK7 (125179622): rhodopsin kinase GRK7 [K00909; EC 2.7.11.14]
- CALM2 (106029779): calmodulin-2 [K02183]
- CALM1 (106036749): calmodulin-1 [K02183]
- 106038708: calmodulin, striated muscle [K02183]
- CALML4 (106043683): calmodulin-like protein 4 [K02183]
- CALM3 (136787514): calmodulin-3 [K02183]
- RHO (106036718): rhodopsin [K04250]
- 106046188: rhodopsin [K04250]
- GNB1 (106044611): guanine nucleotide-binding protein G(I)/G(S)/G(T) subunit beta-1 [K04536]
- GNAT1 (106042852): guanine nucleotide-binding protein G(t) subunit alpha 1/2 [K04631]
- GNAT2 (106049768): guanine nucleotide-binding protein G(t) subunit alpha 1/2 [K04631]
- CNGA1 (106030836): cyclic nucleotide gated channel alpha 1 [K04948]
- CNGB1 (106033206): cyclic nucleotide gated channel beta 1 [K04952]
- GUCA1B (106041253): guanylate cyclase activator 1 [K08328]
- GUCA1A (106041259): guanylate cyclase activator 1 [K08328]
- 106048151: guanylate cyclase activator 1 [K08328]
- GUCA1C (136786266): guanylate cyclase activator 1 [K08328]
- GUCY2D (106029423): retinal guanylyl cyclase 1-like [K12321; EC 4.6.1.2]
- GUCY2F (106042382): retinal guanylyl cyclase 2 [K12322; EC 4.6.1.2]
- SLC24A1 (106043669): solute carrier family 24 (sodium/potassium/calcium exchanger), member 1 [K13749]
- PDE6B (106040414): rod cGMP-specific 3',5'-cyclic phosphodiesterase subunit beta [K13756; EC 3.1.4.35]
- PDE6G (106049409): retinal rod rhodopsin-sensitive cGMP 3',5'-cyclic phosphodiesterase subunit gamma [K13759]
- 136788809: visinin [K13764]
- 136789420: visinin [K13764]
- RGS9 (106034749): regulator of G-protein signaling 9 [K13765]
- SAG (106040274): S-arrestin [K19627]

Name of this pathway: Phototransduction - Anser cygnoides (swan goose)
KEGG pathway acyg04744
Class: Organismal Systems > Sensory system

Phototransduction is a biochemical process by which the photoreceptor cells generate electrical signals in response to captured photons. The vertebrate cascade starts with the absorption of photons by the photoreceptive pigments, the rhodopsins, which consist of a membrane embedded chromophore, 11-cis-retinal, and a G-protein-coupled receptor, opsin. The photon isomerizes 11-cis-retinal to all-trans-retinal which induces a structural change that activates the opsin. This triggers hydrolysis of cGMP by activating a transducinphosphodiesterase 6 (PDE6) cascade, which results in closure of the cGMP-gated cation channels (CNG) in the plasma membrane and membrane hyperpolarization. The hyperpolarization of the membrane potential of the photoreceptor cell modulates the release of neurotransmitters to downstream cells. Recovery from light involves the deactivation of the light- activated intermediates: photolyzed rhodopsin is phosphorylated by rhodopsin kinase (RK) and subsequently capped off by arrestin; GTP-binding transducin alpha subunit deactivates through a process that is stimulated by RGS9.
